# Pentose phosphate pathway - Thermus parvatiensis
KEGG pathway tpar00030
Organism: Thermus parvatiensis (Prokaryotes > Bacteria > Deinococcota > Thermus)
The steps and any description are KEGG's general ones. This genome's genes are matched to them by orthology.
Class: Metabolism > Carbohydrate metabolism

The pentose phosphate pathway is a process of glucose turnover that produces NADPH as reducing equivalents and pentoses as essential parts of nucleotides. There are two different phases in the pathway. One is irreversible oxidative phase in which glucose-6P is converted to ribulose-5P by oxidative decarboxylation, and NADPH is generated. The other is reversible non-oxidative phase in which phosphorylated sugars are interconverted to generate xylulose-5P, ribulose-5P, and ribose-5P. Phosphoribosyl pyrophosphate (PRPP) formed from ribose-5P is an activated compound used in the biosynthesis of histidine and purine/pyrimidine nucleotides. This pathway map also shows the Entner-Doudoroff pathway where 6-P-gluconate is dehydrated and then cleaved into pyruvate and glyceraldehyde-3P.

Pentose phosphate pathway (Pentose phosphate cycle) (module M00004, partly present)
1) beta-D-Glucose 6-phosphate => D-Glucono-1,5-lactone 6-phosphate. Reaction R02736 or R10907. No gene is listed for this step.
2) D-Glucono-1,5-lactone 6-phosphate => 6-Phospho-D-gluconate. Reaction R02035. No gene is listed for this step.
3) 6-Phospho-D-gluconate => D-Ribulose 5-phosphate. Reaction R01528 or R10221. No gene is listed for this step.
4) D-Ribulose 5-phosphate <=> D-Xylulose 5-phosphate (R01529, EC 5.1.3.1). Catalysed by ribulose-phosphate 3-epimerase: AV541_09365.
5) From the product of step 3: D-Ribulose 5-phosphate <=> D-Ribose 5-phosphate. Reaction R01056. No gene is listed for this step.
6) D-Ribose 5-phosphate + D-Xylulose 5-phosphate <=> Sedoheptulose 7-phosphate + D-Glyceraldehyde 3-phosphate. Sedoheptulose 7-phosphate + D-Glyceraldehyde 3-phosphate <=> D-Ribose 5-phosphate + D-Xylulose 5-phosphate (R01641, EC 2.2.1.1). Catalysed by transketolase: AV541_09370.
7) Sedoheptulose 7-phosphate + D-Glyceraldehyde 3-phosphate <=> D-Erythrose 4-phosphate + D-Fructose 6-phosphate (R08575, EC 2.2.1.2). Catalysed by transaldolase: AV541_05435.
8) D-Erythrose 4-phosphate + D-Xylulose 5-phosphate <=> D-Fructose 6-phosphate + D-Glyceraldehyde 3-phosphate. D-Fructose 6-phosphate + D-Glyceraldehyde 3-phosphate <=> D-Erythrose 4-phosphate + D-Xylulose 5-phosphate (R01067, EC 2.2.1.1). Catalysed by transketolase: AV541_09370.
9) D-Fructose 6-phosphate <=> alpha-D-Glucose 6-phosphate. alpha-D-Glucose 6-phosphate <=> D-Fructose 6-phosphate (R13199, EC 5.3.1.9). Catalysed by glucose-6-phosphate isomerase: AV541_00330.
10) alpha-D-Glucose 6-phosphate <=> beta-D-Glucose 6-phosphate (R02739, EC 5.3.1.9). Catalysed by glucose-6-phosphate isomerase: AV541_00330.

Formaldehyde assimilation, ribulose monophosphate pathway (module M00345, partly present)
1) D-Ribulose 5-phosphate + Formaldehyde <=> D-arabino-Hex-3-ulose 6-phosphate. Reaction R05338. No gene is listed for this step.
2) D-arabino-Hex-3-ulose 6-phosphate <=> D-Fructose 6-phosphate. Reaction R05339. No gene is listed for this step.
3) D-Fructose 6-phosphate => D-Fructose 1,6-bisphosphate. ATP + D-Fructose 6-phosphate <=> ADP + D-Fructose 1,6-bisphosphate (R00756, EC 2.7.1.11). Catalysed by 6-phosphofructokinase 1: AV541_00975.
4) D-Fructose 1,6-bisphosphate <=> D-Glyceraldehyde 3-phosphate. D-Fructose 1,6-bisphosphate <=> Glycerone phosphate + D-Glyceraldehyde 3-phosphate (R01068, EC 4.1.2.13). Catalysed by fructose 1,6-bisphosphate aldolase/phosphatase: AV541_05775; fructose-bisphosphate aldolase, class II: kbaY (AV541_01885).

Further reactions
  D-Ribose 5-phosphate <=> 5-Phospho-alpha-D-ribose 1-diphosphate. ATP + D-Ribose 5-phosphate <=> AMP + 5-Phospho-alpha-D-ribose 1-diphosphate (R01049, EC 2.7.6.1). Catalysed by ribose-phosphate pyrophosphokinase: AV541_02570, AV541_03025.
  D-Glyceraldehyde => D-Glycerate. D-Glyceraldehyde + H2O + Oxidized ferredoxin <=> D-Glycerate + H+ + Reduced ferredoxin (R08571, EC 1.2.7.5). Catalysed by aldehyde:ferredoxin oxidoreductase: AV541_09860.
  D-Fructose 1,6-bisphosphate => D-Fructose 6-phosphate. D-Fructose 1,6-bisphosphate + H2O <=> D-Fructose 6-phosphate + Orthophosphate (R00762, EC 3.1.3.11). Catalysed by fructose 1,6-bisphosphate aldolase/phosphatase: AV541_05775.
  alpha-D-Glucose 6-phosphate <=> beta-D-Fructose 6-phosphate (R02740, EC 5.3.1.9). Catalysed by glucose-6-phosphate isomerase: AV541_00330.
  alpha-D-Ribose 1-phosphate <=> D-Ribose 5-phosphate (R01057, EC 5.4.2.2, 5.4.2.7). Catalysed by phosphoglucomutase: AV541_00755; phosphopentomutase: AV541_00605.
  2-Deoxy-D-ribose 1-phosphate <=> 2-Deoxy-D-ribose 5-phosphate (R02749, EC 5.4.2.7). Catalysed by phosphopentomutase: AV541_00605.
  2-Deoxy-D-ribose 5-phosphate <=> D-Glyceraldehyde 3-phosphate. 2-Deoxy-D-ribose 5-phosphate <=> D-Glyceraldehyde 3-phosphate + Acetaldehyde (R01066, EC 4.1.2.4). Catalysed by deoxyribose-phosphate aldolase: AV541_04820.

Modules complete in this genome
  PRPP biosynthesis, ribose-5P => PRPP (M00005)
